NAD Metabolism in Ferrimonas kyonanensis DSM 18153
Subsystem of EMBL GEMs Ferrimonas kyonanensis DSM 18153, a genome-scale metabolic model of Ferrimonas kyonanensis DSM 18153. It holds 3 reactions and 1 gene.
The model file names no subsystems; reactions are grouped by the subsystem or pathway that their identifiers have in BiGG, VMH, KEGG or MetaCyc, so a group may be only a fragment of its pathway.

1. Nicotinamide ribonucleotide phosphohydrolase, EC 3.1.3.5
   H2O + NMN => Phosphate + N Ribosylnicotinamide C11H15N2O5  (cytosol)
   Genes: WP_028112310.1

2. Nucleotide phosphatase, EC 2.4.2.1
   H+ + Nicotinate + Alpha-D-Ribose 1-phosphate => Phosphate + Nicotinate D-ribonucleoside  (cytosol)

3. Nicotinate D-ribonucleotide synthase (ATP), EC 2.7.1.173
   ATP + Nicotinate D-ribonucleoside => ADP + H+ + Nicotinate D-ribonucleotide  (cytosol)
   Genes: WP_028112310.1